A KEGG organism pathway
Organism: Neisseria mucosa FDAARGOS_260 (Prokaryotes > Bacteria > Betaproteobacteria > Neisseria)
Genes are placed on KEGG's reference pathway by orthology. The organism may not use every step.

## Genes
  A6J88_02245: D-alanine--D-alanine ligase [K01921; EC 6.3.2.4]
  alr (A6J88_12920): alanine racemase [K01775; EC 5.1.1.1]
  A6J88_04665: UDP-N-acetylmuramoyl-tripeptide--D-alanyl-D-alanine ligase [K01929; EC 6.3.2.10]
  A6J88_04680: phospho-N-acetylmuramoyl-pentapeptide-transferase [K01000; EC 2.7.8.13]
  murG (A6J88_02260): undecaprenyldiphospho-muramoylpentapeptide beta-N-acetylglucosaminyltransferase [K02563; EC 2.4.1.227]

Name of this pathway: Vancomycin resistance - Neisseria mucosa FDAARGOS_260
KEGG pathway nsi01502
Class: Human Diseases > Drug resistance: antimicrobial
